# Arginine biosynthesis - Bacillus infantis
KEGG pathway bif00220
Organism: Bacillus infantis (Prokaryotes > Bacteria > Bacilli > Bacillus)
Genes are placed on KEGG's reference pathway by orthology. The organism may not use every step.
Class: Metabolism > Amino acid metabolism

[Ornithine biosynthesis, glutamate => ornithine (module M00028, complete in this genome)]
1) L-Glutamate => N-Acetyl-L-glutamate. Acetyl-CoA + L-Glutamate <=> CoA + N-Acetyl-L-glutamate (R00259, EC 2.3.1.1). Catalysed by glutamate N-acetyltransferase / amino-acid N-acetyltransferase: N288_07480.
2) N-Acetyl-L-glutamate => N-Acetyl-L-glutamate 5-phosphate. ATP + N-Acetyl-L-glutamate <=> ADP + N-Acetyl-L-glutamate 5-phosphate (R02649, EC 2.7.2.8). Catalysed by acetylglutamate kinase: N288_07485.
3) N-Acetyl-L-glutamate 5-phosphate => N-Acetyl-L-glutamate 5-semialdehyde. N-Acetyl-L-glutamate 5-semialdehyde + Orthophosphate + NADP+ <=> N-Acetyl-L-glutamate 5-phosphate + NADPH + H+ (R03443, EC 1.2.1.38). Catalysed by N-acetyl-gamma-glutamyl-phosphate reductase: N288_07475.
4) N-Acetyl-L-glutamate 5-semialdehyde => N-Acetylornithine. N-Acetylornithine + 2-Oxoglutarate <=> N-Acetyl-L-glutamate 5-semialdehyde + L-Glutamate (R02283, EC 2.6.1.11). Catalysed by acetylornithine/N-succinyldiaminopimelate aminotransferase: argD (N288_07490).
5) N-Acetylornithine => L-Ornithine. N-Acetylornithine + H2O <=> Acetate + L-Ornithine (R00669, EC 3.5.1.16). Catalysed by acetylornithine deacetylase: N288_16205. Alternatively: N-Acetylornithine + L-Glutamate <=> L-Ornithine + N-Acetyl-L-glutamate (R02282, EC 2.3.1.35). Catalysed by glutamate N-acetyltransferase / amino-acid N-acetyltransferase: N288_07480.

[Arginine biosynthesis, ornithine => arginine (module M00844, complete in this genome)]
1) Carbamoyl phosphate + L-Ornithine => L-Citrulline. Carbamoyl phosphate + L-Ornithine <=> Orthophosphate + L-Citrulline (R01398, EC 2.1.3.3). Catalysed by ornithine carbamoyltransferase: N288_07505.
2) L-Citrulline + L-Aspartate => N-(L-Arginino)succinate. ATP + L-Citrulline + L-Aspartate <=> AMP + Diphosphate + N-(L-Arginino)succinate (R01954, EC 6.3.4.5). Catalysed by argininosuccinate synthase: N288_19735.
3) N-(L-Arginino)succinate => L-Arginine + Fumarate. N-(L-Arginino)succinate <=> Fumarate + L-Arginine (R01086, EC 4.3.2.1). Catalysed by argininosuccinate lyase: N288_19730.

[Ornithine-ammonia cycle (module M00978, partly present)]
1) Ammonia => L-Glutamine. ATP + L-Glutamate + Ammonia <=> ADP + Orthophosphate + L-Glutamine (R00253, EC 6.3.1.2). Catalysed by glutamine synthetase: N288_10280, N288_25450.
2) L-Glutamine => Carbamoyl phosphate. 2 ATP + L-Glutamine + HCO3- + H2O <=> 2 ADP + Orthophosphate + L-Glutamate + Carbamoyl phosphate (R00575, EC 6.3.5.5). Catalysed by carbamoyl-phosphate synthase large subunit: N288_09340, carB (N288_07500); carbamoyl-phosphate synthase small subunit: N288_09335, N288_07495.
3) Carbamoyl phosphate => L-Citrulline. Reaction R01398 (N288_07505), as in step 1 of module M00844.
4) L-Citrulline => N-(L-Arginino)succinate. Reaction R01954 (N288_19735), as in step 2 of module M00844.
5) N-(L-Arginino)succinate => L-Arginine. Reaction R01086 (N288_19730), as in step 3 of module M00844.
6) L-Arginine => CO2 + Ammonia. Reaction R13308. No gene is listed for this step.

[Further reactions]
- N-Acetyl-L-citrulline => L-Citrulline. N-Acetyl-L-citrulline + H2O <=> Acetate + L-Citrulline (R09107, EC 3.5.1.16). Catalysed by acetylornithine deacetylase: N288_16205.
- L-Arginine => L-Ornithine + Urea. L-Arginine + H2O <=> L-Ornithine + Urea (R00551, EC 3.5.3.1). Catalysed by arginase: N288_01030.
- L-Glutamate <=> Ammonia. L-Glutamate + NAD+ + H2O <=> 2-Oxoglutarate + Ammonia + NADH + H+ (R00243, EC 1.4.1.2). Catalysed by glutamate dehydrogenase: N288_17175.
- L-Arginine <=> L-Citrulline. L-Arginine + H2O <=> L-Citrulline + Ammonia (R00552, EC 3.5.3.6). Catalysed by arginine deiminase: N288_11620.
- L-Arginine <=> L-Citrulline. 2 L-Arginine + 3 Reduced flavodoxin + 4 Oxygen <=> 2 L-Citrulline + 2 Nitric oxide + 3 Oxidized flavodoxin + 4 H2O (R11711, EC 1.14.14.47). Catalysed by nitric-oxide synthase, bacterial: N288_20625.
- L-Glutamine => Ammonia. L-Glutamine + H2O <=> L-Glutamate + Ammonia (R00256, EC 3.5.1.2, 6.3.5.5). Catalysed by glutaminase: N288_01985; carbamoyl-phosphate synthase large subunit: N288_09340, carB; carbamoyl-phosphate synthase small subunit: N288_09335, N288_07495; phosphoribosylformylglycinamidine synthase subunit PurQ / glutaminase: N288_01685.
- 2-Oxoglutarate => L-Glutamate. L-Aspartate + 2-Oxoglutarate <=> Oxaloacetate + L-Glutamate (R00355, EC 2.6.1.1). Catalysed by aspartate aminotransferase: N288_16855.

[Compounds on the reference map, across all species]
CO2; Ammonia; L-Glutamate; 2-Oxoglutarate; L-Aspartate; L-Arginine; L-Glutamine; L-Ornithine; Urea; Fumarate; Carbamoyl phosphate; L-Citrulline; N-Acetylornithine; N-Acetyl-L-glutamate; Urea-1-carboxylate; N-Acetyl-L-glutamate 5-semialdehyde; N-(L-Arginino)succinate; N-Acetyl-L-glutamate 5-phosphate; N-Acetyl-L-citrulline; LysW-L-glutamate; LysW-L-glutamyl 5-phosphate; LysW-L-glutamate 5-semialdehyde; LysW-L-ornithine

[Modules complete in this genome]
- Ornithine biosynthesis, glutamate => ornithine (M00028)
- Arginine biosynthesis, ornithine => arginine (M00844)

[Related pathways]
- Citrate cycle (TCA cycle); Pyrimidine metabolism; Alanine, aspartate and glutamate metabolism; Arginine and proline metabolism; D-Amino acid metabolism; Nitrogen metabolism
